Selenocompound metabolism - Pseudomonas taiwanensis
KEGG pathway ptai00450
Organism: Pseudomonas taiwanensis (Prokaryotes > Bacteria > other Gammaproteobacteria > Pseudomonas)
The steps and any description are KEGG's general ones. This genome's genes are matched to them by orthology.
Class: Metabolism > Metabolism of other amino acids

[Reactions]
- Hydrogen selenide => Selenophosphoric acid. ATP + Hydrogen selenide + H2O <=> AMP + Selenophosphoric acid + Orthophosphate (R03595, EC 2.7.9.3). Catalysed by selenide, water dikinase: selD (ICN73_02315).
- L-Seryl-tRNA(Sec) + Selenophosphoric acid => L-Selenocysteinyl-tRNA(Sec). L-Seryl-tRNA(Sec) + Selenophosphoric acid <=> L-Selenocysteinyl-tRNA(Sec) + Orthophosphate (R08219, EC 2.9.1.1). Catalysed by L-seryl-tRNA(Ser) seleniumtransferase: ICN73_04015.
- Selenate => Adenylyl selenate. ATP + Selenate <=> Diphosphate + Adenylyl selenate (R04929, EC 2.7.7.4). Catalysed by bifunctional enzyme CysN/CysC: cysN (ICN73_11030); sulfate adenylyltransferase subunit 2: cysD (ICN73_11025).
- Se-Methyl-L-selenocysteine => Methaneselenol. Se-Methyl-L-selenocysteine + H2O <=> Pyruvate + Ammonia + Methaneselenol (R09366, EC 4.4.1.1). Catalysed by cystathionine gamma-lyase: ICN73_00045.
- L-Selenocysteine => L-Selenocystathionine. O-Phosphorylhomoserine + L-Selenocysteine <=> L-Selenocystathionine + Orthophosphate (R04944, EC 2.5.1.48). Catalysed by cystathionine gamma-synthase: ICN73_03130.
- L-Selenocystathionine => Selenohomocysteine. L-Selenocystathionine + H2O <=> Selenohomocysteine + Ammonia + Pyruvate (R04941, EC 4.4.1.13). Catalysed by cysteine-S-conjugate beta-lyase: ICN73_25140.
- Selenohomocysteine => L-Selenomethionine. Selenohomocysteine + 5-Methyltetrahydropteroyltri-L-glutamate <=> L-Selenomethionine + Tetrahydropteroyltri-L-glutamate (R09365, EC 2.1.1.13, 2.1.1.14). Catalysed by 5-methyltetrahydrofolate--homocysteine methyltransferase: metH (ICN73_15955); 5-methyltetrahydropteroyltriglutamate--homocysteine methyltransferase: ICN73_10640, ICN73_21800.
- L-Selenomethionine => Methaneselenol. L-Selenomethionine + H2O <=> Methaneselenol + Ammonia + 2-Oxobutanoate (R04770, EC 4.4.1.1, 4.4.1.11). Catalysed by cystathionine gamma-lyase: ICN73_00045; methionine-gamma-lyase: ICN73_11050.
- L-Selenomethionine => Selenomethionyl-tRNA(Met). ATP + L-Selenomethionine + tRNA(Met) <=> AMP + Diphosphate + Selenomethionyl-tRNA(Met) (R04773, EC 6.1.1.10). Catalysed by methionyl-tRNA synthetase: metG (ICN73_00900).
- L-Selenocysteine => L-Selenocystathionine. O-Succinyl-L-homoserine + L-Selenocysteine <=> L-Selenocystathionine + Succinate (R04946, EC 2.5.1.48). Catalysed by cystathionine gamma-synthase: ICN73_03130.
